DNA replication in Lactococcus hircilactis

Class: Genetic information processing. Proteins placed by automatic annotation (unreviewed entries).

Member: ribonucleoside-diphosphate reductase (EC 1.17.4.1). Genes: nrdF (GHI93_02645, A0A7X1Z6Z0), nrdE (GHI93_02640, A0A7X1Z748)
  a 2'-deoxyribonucleoside 5'-diphosphate + [thioredoxin]-disulfide + H2O = a ribonucleoside 5'-diphosphate + [thioredoxin]-dithiol [RHEA:23252]
